# Novobiocin biosynthesis - Glycomyces sp. TRM65418
KEGG pathway gly00401
Organism: Glycomyces sp. TRM65418 (Prokaryotes > Bacteria > Actinomycetota > Glycomyces)
Derived from the reference map by orthology, which does not show that the pathway is active here.
Class: Metabolism > Biosynthesis of other secondary metabolites

Reactions:
  L-Tyrosine <=> 3-(4-Hydroxyphenyl)pyruvate. L-Tyrosine + 2-Oxoglutarate <=> 3-(4-Hydroxyphenyl)pyruvate + L-Glutamate (R00734, EC 2.6.1.1, 2.6.1.9). Catalysed by aspartate aminotransferase: K3N28_04305; histidinol-phosphate aminotransferase: K3N28_03090, K3N28_05265, cobC (K3N28_15785).
  Prephenate => 3-(4-Hydroxyphenyl)pyruvate. Prephenate + NAD+ <=> 3-(4-Hydroxyphenyl)pyruvate + CO2 + NADH + H+ (R01728, EC 1.3.1.12). Catalysed by prephenate dehydrogenase: K3N28_12395.
